Organism: Rhodopirellula maiorica SM1. Proteins placed by automatic annotation (unreviewed entries).

Sub-pathway: D-fructose 6-phosphate from N-acetylneuraminate
Step 5 of 5: glucosamine-6-phosphate deaminase (EC 3.5.99.6). Genes: nagB (RMSM_01485, M5RQL4)
  alpha-D-glucosamine 6-phosphate + H2O = beta-D-fructose 6-phosphate + NH4(+) [RHEA:12172]

Pathway: N-acetylneuraminate degradation (amino-sugar metabolism) in Rhodopirellula maiorica SM1.
